Pentose and glucuronate interconversion in Microvirga makkahensis

Class: Carbohydrate metabolism. Proteins placed by automatic annotation (unreviewed entries).

Member: mannonate dehydratase (EC 4.2.1.8). Genes: uxuA (GR328_01885, A0A7X3MNB1), uxuA (GR328_24660, A0A7X3SRQ0)
  D-mannonate = 2-dehydro-3-deoxy-D-gluconate + H2O [RHEA:20097]
Member: glucuronate isomerase (EC 5.3.1.12). Genes: uxaC (GR328_01870, A0A7X3MNG6)
  aldehydo-D-galacturonate = keto-D-tagaturonate [RHEA:27702]
  D-glucuronate = D-fructuronate [RHEA:13049]
